A KEGG organism pathway
Organism: Vibrio alfacsensis (Prokaryotes > Bacteria > other Gammaproteobacteria > Vibrio)
Genes are placed on KEGG's reference pathway by orthology. The organism may not use every step.

[Reactions]
- 3-Chloro-2-methyldienelactone => 3-Chloro-2-methylmaleylacetate. 3-Chloro-2-methyldienelactone + H2O <=> 3-Chloro-2-methylmaleylacetate (R09220, EC 3.1.1.45). Catalysed by carboxymethylenebutenolidase: D1115_19480.
- 2-Chloro-5-methyl-cis-dienelactone => 2-Chloro-5-methylmaleylacetate. 2-Chloro-5-methyl-cis-dienelactone + H2O <=> 2-Chloro-5-methylmaleylacetate (R09222, EC 3.1.1.45). Catalysed by carboxymethylenebutenolidase: D1115_19480.

The pathway described above: Toluene degradation - Vibrio alfacsensis
KEGG pathway vaf00623
Class: Metabolism > Xenobiotics biodegradation and metabolism
